# AA102G00062 targets

Organism: Aethionema arabicum
Source: PlantRegMap
Method: promoter motif matches that lie in conserved elements or pass the FunTFBS conservation filter

Targets with a functional binding site (FunTFBS) (8):
AA128G00003, AA15G00163, AA16G00107, AA29G00094, AA50G00052, AA52G00031, AA53G01142, AA54G00393

Targets with a motif in a conserved element (69):
AA101G00011, AA10G00028, AA10G00029, AA10G00090, AA10G00122, AA11G00141, AA123G00057, AA12G00061, AA12G00083, AA12G00162, AA13G00101, AA13G00119, AA14G00009, AA14G00056, AA15G00143, AA17G00145, AA19G00233, AA20G00074, AA21G00194, AA21G00432, AA262G00001, AA26G00066, AA26G00324, AA26G00325, AA26G00605,
AA27G00056, AA29G00010, AA29G00011, AA29G00159, AA29G00160, AA29G00202, AA30G00203, AA31G00856, AA32G00249, AA32G00541, AA32G00649, AA33G00014, AA35G00006, AA35G00059, AA39G00265, AA39G00788, AA3G00210, AA3G00260, AA406G00005, AA43G00117, AA46G00014, AA46G00116, AA53G00008, AA53G00263, AA53G01113,
AA53G01364, AA546G00003, AA5G00235, AA61G00146, AA61G00237, AA61G00345, AA61G00442, AA69G00018, AA6G00028, AA6G00235, AA6G00251, AA710G00003, AA820G00001, AA87G00299, AA87G00300, AA89G00015, AA8G00318, AA90G00069, AA93G00040
